Glycolate biosynthesis in Paracoccus haematequi

Class: Organic acid metabolism. Proteins placed by automatic annotation (unreviewed entries).

Sub-pathway: glycolate from 2-phosphoglycolate
Step 1 of 1: phosphoglycolate phosphatase (EC 3.1.3.18). Genes: gph_2 (PARHAE_02723, A0A3S4D098)
  2-phosphoglycolate + H2O = glycolate + phosphate [RHEA:14369]
